PlantSEED subsystem: Heme and Siroheme biosynthesis

Organism: Solanum tuberosum. PlantSEED functional roles with their genes and reactions; genes were assigned by protein similarity to curated Arabidopsis enzymes.

Sirohydrochlorin ferrochelatase (EC 4.99.1.4)
  genes: PGSC0003DMP400000927
  2 H+ + Siroheme <=> Sirohydrochlorin + Fe+2
Ferrochelatase, protoheme ferro-lyase (EC 4.99.1.1)
  genes: PGSC0003DMP400003927
  Protoporphyrin + Fe+2 <=> Heme + 2 H+
Heme O synthase, protoheme IX farnesyltransferase (EC 2.5.1.-) COX10-CtaB
  genes: PGSC0003DMP400002996
  H2O + Heme + Farnesyldiphosphate <=> PPi + hemeO
Uroporphyrinogen III decarboxylase (EC 4.1.1.37)
  genes: PGSC0003DMP400036853, PGSC0003DMP400048000
  4 H+ + UroporphyrinogenIII => 4 CO2 + CoproporphyrinogenIII
Coproporphyrinogen III oxidase, aerobic (EC 1.3.3.3)
  genes: PGSC0003DMP400019951
  O2 + 2 H+ + CoproporphyrinogenIII => 2 H2O + 2 CO2 + ProtoporphyrinogenIX
Protoporphyrinogen IX oxidase, aerobic, HemY (EC 1.3.3.4)
  genes: PGSC0003DMP400023769, PGSC0003DMP400002073
  3 O2 + 2 ProtoporphyrinogenIX <=> 6 H2O + 2 Protoporphyrin
Uroporphyrinogen-III methyltransferase (EC 2.1.1.107)
  genes: PGSC0003DMP400043832
  S-Adenosyl-L-methionine + Precorrin 1 <=> S-Adenosyl-homocysteine + Precorrin 2
  S-Adenosyl-L-methionine + UroporphyrinogenIII <=> S-Adenosyl-homocysteine + H+ + Precorrin 1

Class: Cofactors

MetaCyc pathways covered: heme b biosynthesis I (aerobic)